Tricarboxylic acid cycle in Litchfieldella anticariensis FP35 = DSM 16096

Class: Carbohydrate metabolism. Proteins placed by automatic annotation (unreviewed entries).

Sub-pathway: succinate from succinyl-CoA (ligase route)
Step 1 of 1: succinate--CoA ligase (ADP-forming) (EC 6.2.1.5); succinate--CoA ligase (GDP-forming) (EC 6.2.1.4). Genes: sucD (L861_09595, S2KQ36), sucC (L861_09600, S2L4E0)
  succinate + ATP + CoA = succinyl-CoA + ADP + phosphate [RHEA:17661]
  GTP + succinate + CoA = succinyl-CoA + GDP + phosphate [RHEA:22120]

Sub-pathway: fumarate from succinate (eukaryal route)
Step 1 of 1: succinate dehydrogenase (EC 1.3.5.1). Genes: sdhA (L861_09625, S2L4E5)
  a quinone + succinate = fumarate + a quinol [RHEA:40523]

Sub-pathway: (S)-malate from fumarate
Step 1 of 1: fumarate hydratase (EC 4.2.1.2). Genes: fumC (L861_04620, S2KRT7)
  (S)-malate = fumarate + H2O [RHEA:12460]

Sub-pathway: oxaloacetate from (S)-malate (quinone route)
Step 1 of 1: malate dehydrogenase (quinone) (EC 1.1.5.4). Genes: L861_11810 (S2KLD2)
  (S)-malate + a quinone = a quinol + oxaloacetate [RHEA:46012]

Sub-pathway: isocitrate from oxaloacetate
Step 1 of 2: citrate synthase (unknown stereospecificity) (EC 2.3.3.16); citrate (Si)-synthase (EC 2.3.3.1). Genes: gltA (L861_09640, S2KKB2)
  oxaloacetate + acetyl-CoA + H2O = citrate + CoA + H(+) [RHEA:16845]
Step 1 of 2: citrate synthase (unknown stereospecificity) (EC 2.3.3.16); citrate (Si)-synthase (EC 2.3.3.1); 2-methylcitrate synthase (EC 2.3.3.5). Genes: L861_15595 (S2KGC9)
  oxaloacetate + acetyl-CoA + H2O = citrate + CoA + H(+) [RHEA:16845]
  propanoyl-CoA + oxaloacetate + H2O = (2S,3S)-2-methylcitrate + CoA + H(+) [RHEA:23780]
Step 2 of 2: aconitate hydratase (EC 4.2.1.3). Genes: L861_21300 (S2KIG3)
  citrate = D-threo-isocitrate [RHEA:10336]
Step 2 of 2: aconitate hydratase (EC 4.2.1.3); 2-methylisocitrate dehydratase (EC 4.2.1.99). Genes: L861_04365 (S2KVD5)
  citrate = D-threo-isocitrate [RHEA:10336]
  (2S,3R)-3-hydroxybutane-1,2,3-tricarboxylate = 2-methyl-cis-aconitate + H2O [RHEA:17941]

Not placed at a step:
Other members. Genes: L861_09630 (S2KKY3)
